# Protein modification > targeting peptide maturation

Organism: Beta vulgaris subsp. vulgaris
Source: MapMan bin assignment (MapMan store resource 534)

Protein modification > targeting peptide maturation > endomembrane system (19):
bv5_112390_dmpm, bv3_069880_ohrk, bv_032270_nxsp, bv9_219700_sfxc, bv4_073600_tgue, bv6_137570_fhdy, bv2_044540_fauq, bv1_004550_iyof, bv6_132590_acru, bv5_123570_ajot, bv3_054960_xzoq, bv5_119250_asyc, bv2_047570_xrjr, bv3_055240_airx, bv8_196480_thcc, bv1_016540_ihff, bv2_031270_qkmz, bv6_150980_eodk, bv1_016550_mfjd

Protein modification > targeting peptide maturation > mitochondrion (12):
- bv2_047660_oetn
- bv3_055870_okgc
- bv4_075050_mpzu
- bv4_075350_mmrf
- bv4_080110_aupq
- bv4_093960_gigj
- bv6_136830_deem
- bv8_195590_pcot
- bv8_197860_wehf
- bv9_218730_qnjx
- bv_002720_xncn
- bv_004510_feaw

Protein modification > targeting peptide maturation > plastid (9):
- bv2_023530_hefh
- bv5_121230_zpqc
- bv8_196570_mewk
- bv_003960_xsms
- bv4_071140_aprk
- bv3_061140_ohnd
- bv_014240_juxw
- bv3_069670_rpto
- bv5_109720_qpta

Identifier: 18.11
Parent bin: Protein modification
Child terms with annotated genes: Protein modification > targeting peptide maturation > endomembrane system (19); Protein modification > targeting peptide maturation > mitochondrion (12); Protein modification > targeting peptide maturation > plastid (9)
